Vesicle trafficking > post-Golgi trafficking > target membrane fusion > membrane fusion complexes
Oryza brachyantha, MapMan bin assignment (PLAZA 5.0)

Identifier: 22.3.5.1
Parent bin: Vesicle trafficking > post-Golgi trafficking > target membrane fusion
Child terms with annotated genes: Vesicle trafficking > post-Golgi trafficking > target membrane fusion > membrane fusion complexes > Qa-type SNARE components (14); Vesicle trafficking > post-Golgi trafficking > target membrane fusion > membrane fusion complexes > Qb-type SNARE components (11); Vesicle trafficking > post-Golgi trafficking > target membrane fusion > membrane fusion complexes > Qbc-type SNARE components (2); Vesicle trafficking > post-Golgi trafficking > target membrane fusion > membrane fusion complexes > Qc-type SNARE components (12); Vesicle trafficking > post-Golgi trafficking > target membrane fusion > membrane fusion complexes > R-type SNARE longin components (9); Vesicle trafficking > post-Golgi trafficking > target membrane fusion > membrane fusion complexes > non-SNARE-type phytolongin (1)

Vesicle trafficking > post-Golgi trafficking > target membrane fusion > membrane fusion complexes > Qa-type SNARE components (14):
OB02G17600, OB07G13090, OB03G43600, OB01G15010, LOC102716877, LOC102706571, LOC102714750, OB07G22610, OB03G40410, LOC102720184, OB06G17420, LOC102719008, LOC102708410, LOC102709086

Vesicle trafficking > post-Golgi trafficking > target membrane fusion > membrane fusion complexes > Qb-type SNARE components (11):
LOC102700603, LOC102703161, LOC102703730, LOC102705088, LOC102718575, LOC102719928, LOC102719967, OB01G29350, OB02G12050, OB03G35670, OB12G18250

Vesicle trafficking > post-Golgi trafficking > target membrane fusion > membrane fusion complexes > Qbc-type SNARE components (2):
LOC102722367, OB03G18500

Vesicle trafficking > post-Golgi trafficking > target membrane fusion > membrane fusion complexes > Qc-type SNARE components (12):
- LOC102700498 (bet1-like SNARE 1-1)
- LOC102703422 (syntaxin-71-like)
- LOC102706252 (syntaxin-52-like)
- LOC102709300 (syntaxin-52-like)
- LOC102709428 (syntaxin-52-like)
- LOC102716669 (syntaxin-52-like)
- OB01G36010
- OB01G54110
- OB03G16530
- OB05G32660
- OB08G30670
- OB11G13510

Vesicle trafficking > post-Golgi trafficking > target membrane fusion > membrane fusion complexes > R-type SNARE longin components (9):
LOC102707133, LOC102705455, OB07G16530, OB06G14530, LOC102719184, LOC102705237, LOC102716857, OB08G30330, LOC102714516

Vesicle trafficking > post-Golgi trafficking > target membrane fusion > membrane fusion complexes > non-SNARE-type phytolongin (1):
- LOC102714309 (phytolongin Phyl1.1-like)
